Bordetella holmesii F593

Carbohydrate-active enzymes of this genome, by CAZy family (locus or protein name [GenBank protein]).
Taxonomy ID: 35814
Lineage: cellular organisms; Bacteria; Pseudomonadati; Pseudomonadota; Betaproteobacteria; Burkholderiales; Alcaligenaceae; Bordetella
Glycoside Hydrolases (GH) in 12 proteins; GlycosylTransferases (GT) in 33 proteins; Carbohydrate Esterases (CE) in 1 proteins; Carbohydrate-Binding Modules (CBM) in 3 proteins

GH3
  FYA46_07320 (NagZ) [QGE84200.1]
GH23
  FYA46_17705 [QGE86264.1]
  FYA46_07610 [QGE84245.1]
GH23+CBM50+CBM50
  FYA46_03175 [QGE83558.1]
GH31
  FYA46_15065 [QGE85396.1]
GH102
  FYA46_01630 [QGE83293.1]
GH103
  FYA46_04940 [QGE83822.1]
  FYA46_05120 (MltB) [QGE83854.1]
GH105
  FYA46_01310 [QGE83241.1]
GHnc
  FYA46_15715 [QGE85491.1]
  FYA46_09565 (MltG) [QGE84545.1]
  FYA46_02020 [QGE83361.1]
GT2
  FYA46_13625 [QGE85173.1]
  FYA46_03265 [QGE83570.1]
  FYA46_05445 [QGE83908.1]
  FYA46_10375 (fragment) [QGE86120.1]
GT4
  FYA46_17780 [QGE85833.1]
  FYA46_14235 [QGE85274.1]
  FYA46_05460 [QGE83911.1]
  FYA46_18125 [QGE85896.1]
  FYA46_05435 [QGE83906.1]
  FYA46_14240 [QGE85275.1]
  FYA46_12785 [QGE85045.1]
  FYA46_00475 (fragment) [QGE83106.1]
  FYA46_14255 [QGE85277.1]
  FYA46_01130 [QGE83216.1]
  FYA46_05450 [QGE83909.1]
  FYA46_10350 [QGE84674.1]
GT9
  FYA46_05475 [QGE83914.1]
  FYA46_17960 (WaaC) [QGE85867.1]
GT19
  FYA46_09695 (LpxB) [QGE84566.1]
GT28
  FYA46_03605 (MurG) [QGE83618.1]
GT30
  FYA46_17955 [QGE85866.1]
GT51
  FYA46_02705 (MtgA) [QGE83482.1]
  FYA46_00400 [QGE83093.1]
  FYA46_06195 (PbpC) [QGE84019.1]
  FYA46_06505 [QGE84068.1]
GT104
  FYA46_15735 (EarP) [QGE85495.1]
GT107+GT107
  FYA46_15010 (fragment) [QGE86219.1]
GT119
  FYA46_01955 (RodA) [QGE83350.1]
  FYA46_03600 (FtsW) [QGE83617.1]
GT121
  FYA46_17985 [QGE85872.1]
  FYA46_13035 [QGE85087.1]
  FYA46_11560 (fragment) [QGE84868.1]
GTnc
  FYA46_11575 [QGE84869.1]
CE11
  FYA46_03635 [QGE83624.1]
CBM50
  FYA46_06815 [QGE84113.1]
  FYA46_10715 [QGE86128.1]